A KEGG organism pathway
Organism: Tumebacillus algifaecis (Prokaryotes > Bacteria > Bacilli > Tumebacillus)
Projected from a reference pathway through KEGG orthologs, so not all of it need apply to this organism.

Reactions:
- Anthraniloyl-CoA => 2-Methylquinolin-4-ol. Anthraniloyl-CoA + 2 Malonyl-CoA <=> 2-Methylquinolin-4-ol + 3 CO2 + 3 CoA (R12049, EC 2.3.1.-). Catalysed by acyl carrier protein: acpP (CIG75_12355).
- Phosphoenolpyruvate <=> 3-Phosphonopyruvate (R00661, EC 5.4.2.9). Catalysed by phosphoenolpyruvate phosphomutase: aepX (CIG75_11125), aepX (CIG75_00855).
- O-Phospho-L-serine => N-[(2S)-2-Amino-2-carboxyethyl]-L-glutamate. O-Phospho-L-serine + L-Glutamate <=> N-[(2S)-2-Amino-2-carboxyethyl]-L-glutamate + Orthophosphate (R11705, EC 2.5.1.140). Catalysed by N-(2-amino-2-carboxyethyl)-L-glutamate synthase: CIG75_02740, CIG75_16785.
- N-[(2S)-2-Amino-2-carboxyethyl]-L-glutamate => L-2,3-Diaminopropanoate. N-[(2S)-2-Amino-2-carboxyethyl]-L-glutamate + NAD+ + H2O <=> 2-Oxoglutarate + L-2,3-Diaminopropanoate + NADH + H+ (R11655, EC 1.5.1.51). Catalysed by N-[(2S)-2-amino-2-carboxyethyl]-L-glutamate dehydrogenase: CIG75_16790.

Name of this pathway: Biosynthesis of various antibiotics - Tumebacillus algifaecis
KEGG pathway tab00998
Class: Metabolism > Biosynthesis of other secondary metabolites
